2-oxoglutarate decarboxylation to succinyl-CoA

Organism: Zea mays NC350
Source: MaizeGDB_E2P2_NC350 E2P2 pathway table (computationally predicted pathway/genome database)

Reactions in order:
1. 2-oxoglutarate + a [2-oxoglutarate dehydrogenase E2 protein] N6-lipoyl-L-lysine + H+ => a [2-oxoglutarate dehydrogenase E2 protein] N6-S-succinyldihydrolipoyl-L-lysine + CO2 (EC 1.2.4.2; 2OXOGLUTDECARB-RXN)
   enzyme: oxoglutarate dehydrogenase (succinyl-transferring), encoded by Zm00036ab087830, Zm00036ab174750, Zm00036ab280460, Zm00036ab406340, Zm00036ab434000
   follows step 3
2. coenzyme A + a [2-oxoglutarate dehydrogenase E2 protein] N6-S-succinyldihydrolipoyl-L-lysine => succinyl-CoA + a [2-oxoglutarate dehydrogenase E2 protein] N6-dihydrolipoyl-L-lysine (EC 2.3.1.61; RXN0-1147)
   enzyme: dihydrolipoyllysine-residue succinyltransferase, encoded by Zm00036ab087620, Zm00036ab434130
3. a [2-oxoglutarate dehydrogenase E2 protein] N6-dihydrolipoyl-L-lysine + NAD+ => a [2-oxoglutarate dehydrogenase E2 protein] N6-lipoyl-L-lysine + NADH + H+ (EC 1.8.1.4; RXN-7716)
   enzyme: dihydrolipoyl dehydrogenase, encoded by Zm00036ab134900, Zm00036ab350930, Zm00036ab351220, Zm00036ab355770

Genes (11): Zm00036ab087830, Zm00036ab174750, Zm00036ab280460, Zm00036ab406340, Zm00036ab434000, Zm00036ab087620, Zm00036ab434130, Zm00036ab134900, Zm00036ab350930, Zm00036ab351220, Zm00036ab355770

Identifier: PWY-5084
Synonyms: 2-oxoglutarate dehydrogenase complex; 2-ketoglutarate dehydrogenase complex; 2-oxoglutarate dehydrogenase system; 2-ketoglutarate dehydrogenase system; α-ketoglutarate dehydrogenase system
Pathway class: Respiration
Evidence in the reference record: experimental

Summary (from the reference record of this pathway):
General Information: 2-oxo acid dehydrogenase complexes convert 2-oxo acids to the corresponding acyl-CoA derivatives and produce NADH and CO2 in an irreversible reaction. Five members of this family are known at present, including the pyruvate decarboxylase complex (PDHC, see pyruvate decarboxylation to acetyl CoA), the α-ketoglutarate dehydrogenase complex (OGDHC; this pathway) and the glycine decarboxylase complex (GDHC; see photorespiration). They all function at strategic points in (usually aerobic) catabolic pathways and are subject to stringent control [PMID 9655933]. With the exception of GDHC, the 2-oxo acid dehydrogenase complexes share a common structure. They consist of three main components, namely a 2-oxo acid dehydrogenase (E1), a dihydrolipoamide acyltransferase (E2), and dihydrolipoamide dehydrogenase (E3). In mitochondria, the E1 component is a heterodimer composed of two subunits. E1, which contains a thiamin diphosphate cofactor, catalyzes the binding of the 2-oxo acid to the lipoyl group of E2, which then transfers an acyl group (the nature of the acyl group depends on the particular enzyme) to coenzyme A, forming an acyl-CoA, while reducing the lipoyl group to dihydrolipoyl. E3 then transfers the protons to NAD+, forming NADH and restoring the dihydrolipoyllysine group back to lipoyllysine. The pathway illustrated here presents the reactions catalyzed by the α-ketoglutarate dehydrogenase complex, a key enzyme of the TCA cycle II (plants and fungi). These reactions are summarized by the general reaction 2-oxoglutarate + coenzyme A + NAD+ → succinyl-CoA + CO2 + NADH.
